L-histidine biosynthesis in Leptospira saintgironsiae

Class: Amino-acid biosynthesis. Proteins placed by automatic annotation (unreviewed entries).

Sub-pathway: L-histidine from 5-phospho-alpha-D-ribose 1-diphosphate
Step 1 of 9: ATP phosphoribosyltransferase (EC 2.4.2.17). Genes: hisG (CH362_11655, A0A2M9YC00)
  1-(5-phospho-beta-D-ribosyl)-ATP + diphosphate = 5-phospho-alpha-D-ribose 1-diphosphate + ATP [RHEA:18473]
Step 2 of 9: phosphoribosyl-ATP diphosphatase (EC 3.6.1.31). Genes: hisE (CH362_10820, A0A2M9YBK1)
  1-(5-phospho-beta-D-ribosyl)-ATP + H2O = 1-(5-phospho-beta-D-ribosyl)-5'-AMP + diphosphate + H(+) [RHEA:22828]
Step 3 of 9: phosphoribosyl-AMP cyclohydrolase (EC 3.5.4.19). Genes: CH362_15645 (A0A2M9Y9G4)
  1-(5-phospho-beta-D-ribosyl)-5'-AMP + H2O = 1-(5-phospho-beta-D-ribosyl)-5-[(5-phospho-beta-D-ribosylamino)methylideneamino]imidazole-4-carboxamide [RHEA:20049]
Step 4 of 9: 1-(5-phosphoribosyl)-5-[(5-phosphoribosylamino)methylideneamino]imidazole-4-carboxamide isomerase (EC 5.3.1.16). Genes: hisA (CH362_02115, A0A2M9YGH3)
  1-(5-phospho-beta-D-ribosyl)-5-[(5-phospho-beta-D-ribosylamino)methylideneamino]imidazole-4-carboxamide = 5-[(5-phospho-1-deoxy-D-ribulos-1-ylimino)methylamino]-1-(5-phospho-beta-D-ribosyl)imidazole-4-carboxamide [RHEA:15469]
Step 5 of 9: imidazole glycerol-phosphate synthase (EC 4.3.2.10). Genes: hisF (CH362_08680, A0A2M9YCX2)
  5-[(5-phospho-1-deoxy-D-ribulos-1-ylimino)methylamino]-1-(5-phospho-beta-D-ribosyl)imidazole-4-carboxamide + L-glutamine = D-erythro-1-(imidazol-4-yl)glycerol 3-phosphate + 5-amino-1-(5-phospho-beta-D-ribosyl)imidazole-4-carboxamide + L-glutamate + H(+) [RHEA:24793]
Step 5 of 9: imidazole glycerol-phosphate synthase (EC 4.3.2.10); glutaminase (EC 3.5.1.2). Genes: hisH (CH362_02110, A0A2M9YGC3)
  5-[(5-phospho-1-deoxy-D-ribulos-1-ylimino)methylamino]-1-(5-phospho-beta-D-ribosyl)imidazole-4-carboxamide + L-glutamine = D-erythro-1-(imidazol-4-yl)glycerol 3-phosphate + 5-amino-1-(5-phospho-beta-D-ribosyl)imidazole-4-carboxamide + L-glutamate + H(+) [RHEA:24793]
  L-glutamine + H2O = L-glutamate + NH4(+) [RHEA:15889]
Step 6 of 9: imidazoleglycerol-phosphate dehydratase (EC 4.2.1.19). Genes: hisB (CH362_02105, A0A2M9YGD9)
  D-erythro-1-(imidazol-4-yl)glycerol 3-phosphate = 3-(imidazol-4-yl)-2-oxopropyl phosphate + H2O [RHEA:11040]
Step 7 of 9: histidinol-phosphate transaminase (EC 2.6.1.9). Genes: hisC (CH362_11975, A0A2M9YCF3)
  L-histidinol phosphate + 2-oxoglutarate = 3-(imidazol-4-yl)-2-oxopropyl phosphate + L-glutamate [RHEA:23744]
Step 9 of 9: histidinol dehydrogenase (EC 1.1.1.23). Genes: hisD (CH362_08635, A0A2M9YCW4)
  L-histidinol + 2 NAD(+) + H2O = L-histidine + 2 NADH + 3 H(+) [RHEA:20641]
